XMP biosynthesis via de novo pathway in Mangrovicoccus algicola

Class: Purine metabolism. Proteins placed by automatic annotation (unreviewed entries).

Sub-pathway: XMP from IMP
Step 1 of 1: IMP dehydrogenase (EC 1.1.1.205). Genes: guaB (ICN82_12770, A0A8J7CKP1)
  IMP + NAD(+) + H2O = XMP + NADH + H(+) [RHEA:11708]
